Organism: Solanum tuberosum
Source: MapMan bin assignment (Mercator4 v7, UniTato)

Genes assigned to this bin (1):
- Soltu.DM.06G024650

MapMan bin: Protein translocation > chloroplast > outer envelope guidance and insertion > regulatory protein *(CRL)
Identifier: 23.1.1.4
Parent bin: Protein translocation > chloroplast > outer envelope guidance and insertion
